Pathway: Non-homologous end-joining - Mycetohabitans rhizoxinica
KEGG pathway brh03450
Organism: Mycetohabitans rhizoxinica (Prokaryotes > Bacteria > Betaproteobacteria > Mycetohabitans)
Derived from the reference map by orthology, which does not show that the pathway is active here.
Class: Genetic Information Processing > Replication and repair

[Genes]
* RBRH_01938: Ku protein [K10979]
* RBRH_00476: ATP-dependent DNA ligase (EC 6.5.1.1) [K01971; EC 6.5.1.1]
* RBRH_02846: ATP-dependent DNA ligase (EC 6.5.1.1) [K01971; EC 6.5.1.1]
